Lipid metabolism > fatty acid biosynthesis > plastidial fatty acid synthase (ptFAS) system > ketoacyl-ACP synthase (ptKAS) activities > ketoacyl-ACP synthase II
Ananas comosus, MapMan bin assignment (PLAZA 5.0)

Identifier: 5.1.4.2.2
Parent bin: Lipid metabolism > fatty acid biosynthesis > plastidial fatty acid synthase (ptFAS) system > ketoacyl-ACP synthase (ptKAS) activities

Genes assigned to this bin (1):
- Aco009505
